A KEGG organism pathway
Organism: Rhodanobacter glycinis (Prokaryotes > Bacteria > other Gammaproteobacteria > Rhodanobacter)
Genes are placed on KEGG's reference pathway by orthology. The organism may not use every step.
Only part of this genome's gene assignments is listed here.

[Reaction sequence 1 (genes listed for only part of it)]
(1) Chorismate => Anthranilate. Chorismate + Ammonia <=> Anthranilate + Pyruvate + H2O (R00985, EC 4.1.3.27). Catalysed by anthranilate synthase component II: CS053_15390. Alternatively: Chorismate + L-Glutamine <=> Anthranilate + Pyruvate + L-Glutamate (R00986, EC 4.1.3.27). Catalysed by anthranilate synthase component II: CS053_15390.
(2) Anthranilate <=> N-(5-Phospho-D-ribosyl)anthranilate. N-(5-Phospho-D-ribosyl)anthranilate + Diphosphate <=> Anthranilate + 5-Phospho-alpha-D-ribose 1-diphosphate (R01073, EC 2.4.2.18). Catalysed by anthranilate phosphoribosyltransferase: trpD (CS053_15385).
(3) N-(5-Phospho-D-ribosyl)anthranilate <=> 1-(2-Carboxyphenylamino)-1-deoxy-D-ribulose 5-phosphate. Reaction R03509.
(4) 1-(2-Carboxyphenylamino)-1-deoxy-D-ribulose 5-phosphate <=> Indoleglycerol phosphate. 1-(2-Carboxyphenylamino)-1-deoxy-D-ribulose 5-phosphate <=> Indoleglycerol phosphate + CO2 + H2O (R03508, EC 4.1.1.48). Catalysed by indole-3-glycerol phosphate synthase: trpC (CS053_15380).
(5) Indoleglycerol phosphate <=> L-Tryptophan. L-Serine + Indoleglycerol phosphate <=> L-Tryptophan + D-Glyceraldehyde 3-phosphate + H2O (R02722, EC 4.2.1.20). Catalysed by tryptophan synthase alpha chain: CS053_12285; tryptophan synthase beta chain: trpB (CS053_12290).

[Reaction sequence 2]
(1) Chorismate <=> Prephenate (R01715, EC 5.4.99.5). Catalysed by chorismate mutase / prephenate dehydratase: pheA (CS053_11170).
(2) Prephenate => Phenylpyruvate. Prephenate <=> Phenylpyruvate + H2O + CO2 (R01373, EC 4.2.1.51). Catalysed by chorismate mutase / prephenate dehydratase: pheA.
(3) Phenylpyruvate <=> L-Phenylalanine. L-Phenylalanine + 2-Oxoglutarate <=> Phenylpyruvate + L-Glutamate (R00694, EC 2.6.1.57, 2.6.1.9). Catalysed by histidinol-phosphate aminotransferase: hisC (CS053_11490); aromatic-amino-acid transaminase: CS053_02365.

[Further reactions]
- 3-Dehydroquinate <=> 3-Dehydroshikimate. 3-Dehydroquinate <=> 3-Dehydroshikimate + H2O (R03084, EC 4.2.1.10). Catalysed by 3-dehydroquinate dehydratase II: aroQ (CS053_16915).
- 3-Dehydroshikimate <=> Shikimate. Shikimate + NADP+ <=> 3-Dehydroshikimate + NADPH + H+ (R02413, EC 1.1.1.25). Catalysed by shikimate dehydrogenase: aroE (CS053_00460).
- Shikimate 3-phosphate <=> 5-O-(1-Carboxyvinyl)-3-phosphoshikimate. Phosphoenolpyruvate + Shikimate 3-phosphate <=> Orthophosphate + 5-O-(1-Carboxyvinyl)-3-phosphoshikimate (R03460, EC 2.5.1.19). Catalysed by 3-phosphoshikimate 1-carboxyvinyltransferase: aroA (CS053_11165).
- 3-(4-Hydroxyphenyl)pyruvate <=> L-Tyrosine. L-Tyrosine + 2-Oxoglutarate <=> 3-(4-Hydroxyphenyl)pyruvate + L-Glutamate (R00734, EC 2.6.1.57, 2.6.1.9). Catalysed by histidinol-phosphate aminotransferase: hisC; aromatic-amino-acid transaminase: CS053_02365.
- Prephenate => L-Arogenate. Oxaloacetate + L-Arogenate <=> L-Aspartate + Prephenate (R01731, EC 2.6.1.57). Catalysed by aromatic-amino-acid transaminase: CS053_02365.
- L-Arogenate => L-Phenylalanine. L-Arogenate <=> L-Phenylalanine + H2O + CO2 (R00691, EC 4.2.1.51). Catalysed by chorismate mutase / prephenate dehydratase: pheA.
- Indoleglycerol phosphate <=> Indole. Indoleglycerol phosphate <=> Indole + D-Glyceraldehyde 3-phosphate (R02340, EC 4.2.1.20). Catalysed by tryptophan synthase alpha chain: CS053_12285; tryptophan synthase beta chain: trpB.
- Indole => L-Tryptophan. L-Serine + Indole <=> L-Tryptophan + H2O (R00674, EC 4.2.1.20). Catalysed by tryptophan synthase alpha chain: CS053_12285; tryptophan synthase beta chain: trpB.
- L-Phenylalanine => L-Tyrosine. Tetrahydrobiopterin + L-Phenylalanine + Oxygen <=> Dihydrobiopterin + L-Tyrosine + H2O (R01795, EC 1.14.16.1). Catalysed by phenylalanine-4-hydroxylase: CS053_00320.

Name of this pathway: Phenylalanine, tyrosine and tryptophan biosynthesis - Rhodanobacter glycinis
KEGG pathway rgl00400
Class: Metabolism > Amino acid metabolism

[Modules complete in this genome]
- Tryptophan biosynthesis, chorismate => tryptophan (M00023)
- Phenylalanine biosynthesis, chorismate => phenylpyruvate => phenylalanine (M00024)
